Organism: Brachypodium distachyon
Source: MapMan bin assignment (PLAZA 5.0)

Genes assigned to this bin (1):
- LOC100831598 (cytochrome P450 90A4)

MapMan bin: Phytohormone action > brassinosteroid > biosynthesis > steroid 3-dehydrogenase (CPD)
Identifier: 11.3.1.2
Parent bin: Phytohormone action > brassinosteroid > biosynthesis
